# DNA damage response > DNA repair polymerase activities > DNA polymerase zeta heterodimer

Organism: Vaccinium macrocarpon
Source: MapMan bin assignment (PLAZA 5.0)

DNA damage response > DNA repair polymerase activities > DNA polymerase zeta heterodimer > catalytic subunit REV3 (2):
- vmacro04986
- vmacro04830

DNA damage response > DNA repair polymerase activities > DNA polymerase zeta heterodimer > processivity subunit REV7 (2):
vmacro00957, vmacro09782

Identifier: 14.2.6
Parent bin: DNA damage response > DNA repair polymerase activities
Child terms with annotated genes: DNA damage response > DNA repair polymerase activities > DNA polymerase zeta heterodimer > catalytic subunit REV3 (2); DNA damage response > DNA repair polymerase activities > DNA polymerase zeta heterodimer > processivity subunit REV7 (2)
